Organism: Chlamydomonas reinhardtii
Source: MapMan bin assignment (PLAZA 5.0)

Genes assigned to this bin (1):
- CHLRE_13g607050v5 (uncharacterized protein)

MapMan bin: Amino acid metabolism > degradation > cysteine > mercaptopyruvate sulfurtransferase
Identifier: 4.2.6.1
Parent bin: Amino acid metabolism > degradation > cysteine
